# mepivacaine pharmacodynamics pathway

Organism: Chinchilla lanigera
Source: Rat Genome Database Pathway Ontology annotations
Evidence codes: ISO sequence orthology

The pathway of mepivacaine-target interaction and of the biochemical or physiological responses to drug. It acts mainly as a blocker of voltage-gated sodium channels. Genetic variations can cause differences in the response of the organism to the drug.

Genes annotated directly: ISO from SMPDB (29):
Kcnip2 Cacna1a Drd1 Grin1 Slc6a4 Chrna4 Atp1a2 Cacnb1 Htr1a Atp1b3 Chrnb2 Atp1a3 Adra1a Atp1b4 Atp1b1 Grin3a Scn10a Kcnd2 Pomc Slc6a3 Atp1b2 Grin2a Scn1b Slc6a2 Cacna2d2
Pcsk2 Atp1a1 Fxyd2 Oprm1

Identifier: PW:0001947
Parent terms: is a mepivacaine drug pathway
